Nuclear factor NF-kappa-B p105 subunit (Uncharacterized protein, unc-44, UniProt Q17490)

Organism: Caenorhabditis elegans

Regulation:
protein kinase C beta activates (+) Nuclear factor NF-kappa-B p105 subunit